Organism: Pontimicrobium aquaticum. Proteins placed by automatic annotation (unreviewed entries).

Sub-pathway: quinolinate from L-kynurenine
Step 1 of 3: kynurenine 3-monooxygenase (EC 1.14.13.9). Genes: kmo (E5167_07185, A0A4U0EX87)
  L-kynurenine + NADPH + O2 + H(+) = 3-hydroxy-L-kynurenine + NADP(+) + H2O [RHEA:20545]
Step 2 of 3: kynureninase (EC 3.7.1.3). Genes: kynU (E5167_07180, A0A4U0EWT8)
  3-hydroxy-L-kynurenine + H2O = 3-hydroxyanthranilate + L-alanine + H(+) [RHEA:25143]
  L-kynurenine + H2O = anthranilate + L-alanine + H(+) [RHEA:16813]
Step 3 of 3: 3-hydroxyanthranilate 3,4-dioxygenase (EC 1.13.11.6). Genes: nbaC (E5167_07210, A0A4U0EWX7)
  3-hydroxyanthranilate + O2 = (2Z,4Z)-2-amino-3-carboxymuconate 6-semialdehyde [RHEA:17953]

Sub-pathway: nicotinate D-ribonucleotide from quinolinate
Step 1 of 1: nicotinate-nucleotide diphosphorylase (carboxylating) (EC 2.4.2.19). Genes: nadC (E5167_08350, A0A4U0EWI1)
  nicotinate beta-D-ribonucleotide + CO2 + diphosphate = quinolinate + 5-phospho-alpha-D-ribose 1-diphosphate + 2 H(+) [RHEA:12733]

Sub-pathway: deamido-NAD(+) from nicotinate D-ribonucleotide
Step 1 of 1: nicotinate-nucleotide adenylyltransferase (EC 2.7.7.18). Genes: nadD (E5167_02515, A0A4U0F155)
  nicotinate beta-D-ribonucleotide + ATP + H(+) = deamido-NAD(+) + diphosphate [RHEA:22860]

Sub-pathway: NAD(+) from deamido-NAD(+) (ammonia route)
Step 1 of 1: NAD(+) synthase (EC 6.3.1.5). Genes: nadE (E5167_03420, A0A4U0EY97)
  deamido-NAD(+) + NH4(+) + ATP = AMP + diphosphate + NAD(+) + H(+) [RHEA:21188]

Pathway: NAD(+) biosynthesis (cofactor biosynthesis) in Pontimicrobium aquaticum.
